A KEGG organism pathway
Organism: Azospira restricta (Prokaryotes > Bacteria > Betaproteobacteria > Azospira)
The steps and any description are KEGG's general ones. This genome's genes are matched to them by orthology.

[Reaction sequence 1]
Step 1: Nitrate <=> Nitrite. Nitrite + Acceptor + H2O <=> Nitrate + Reduced acceptor (R00798, EC 1.7.99.-). Catalysed by assimilatory nitrate reductase catalytic subunit: IWH25_09400; nitrate reductase (cytochrome): napA (IWH25_04930); nitrate reductase (cytochrome), electron transfer subunit: IWH25_04945.
Step 2: Nitrite => Ammonia. Ammonia + 3 NAD+ + 2 H2O <=> Nitrite + 3 NADH + 3 H+ (R00787, EC 1.7.1.4). Catalysed by nitrite reductase [NAD(P)H] small subunit: IWH25_05015, nirD (IWH25_09420); nitrite reductase [NAD(P)H] large subunit: IWH25_05010, IWH25_09415. Alternatively: Ammonia + 3 NADP+ + 2 H2O <=> Nitrite + 3 NADPH + 3 H+ (R00789, EC 1.7.1.4). Catalysed by nitrite reductase [NAD(P)H] small subunit: IWH25_05015, nirD; nitrite reductase [NAD(P)H] large subunit: IWH25_05010, IWH25_09415.

[Reaction sequence 2]
Step 1: Nitrate <=> Nitrite. Reaction R00798 (IWH25_09400, napA, IWH25_04945), as in step 1 of reaction sequence 1.
Alternative to step 1: Nitrate => Nitrite. 2 Ferrocytochrome + Nitrate <=> 2 Ferricytochrome + Nitrite + H2O (R03071, EC 1.9.6.1). Catalysed by nitrate reductase (cytochrome): napA.
Step 2: Nitrite => Nitric oxide. Nitric oxide + H2O + Ferricytochrome c <=> Nitrite + Ferrocytochrome c + H+ (R00783, EC 1.7.2.1). Catalysed by nitrite reductase (NO-forming) / hydroxylamine reductase: IWH25_04855, IWH25_08255. Alternatively: Nitric oxide + H2O + Oxidized azurin <=> Nitrite + Reduced azurin + H+ (R00785, EC 1.7.2.1). Catalysed by nitrite reductase (NO-forming) / hydroxylamine reductase: IWH25_04855, IWH25_08255.
Step 3: Nitric oxide => Nitrous oxide. 2 Nitric oxide + 2 Ferrocytochrome c + 2 H+ <=> Nitrous oxide + 2 Ferricytochrome c + H2O (R00294, EC 1.7.2.5). Catalysed by nitric oxide reductase subunit B: IWH25_01025.
Step 4: Nitrous oxide => Nitrogen. Nitrogen + 2 Ferricytochrome c + H2O <=> Nitrous oxide + 2 Ferrocytochrome c + 2 H+ (R02804, EC 1.7.2.4). Catalysed by nitrous-oxide reductase: nosZ (IWH25_08305).

[Further reactions]
Nitrogen => Ammonia. 16 ATP + Nitrogen + 8 Reduced ferredoxin + 8 H+ + 16 H2O <=> 16 Orthophosphate + 16 ADP + 8 Oxidized ferredoxin + 2 Ammonia + Hydrogen (R05185, EC 1.18.6.1). Catalysed by nitrogenase molybdenum-iron protein alpha chain: nifD (IWH25_06460); nitrogenase iron protein NifH: nifH (IWH25_06465); nitrogenase molybdenum-iron protein beta chain: nifK (IWH25_06455).
Ammonia => L-Glutamine. ATP + L-Glutamate + Ammonia <=> ADP + Orthophosphate + L-Glutamine (R00253, EC 6.3.1.2). Catalysed by glutamine synthetase: glnA (IWH25_01160).
L-Glutamate <=> Ammonia. L-Glutamate + NAD+ + H2O <=> 2-Oxoglutarate + Ammonia + NADH + H+ (R00243, EC 1.4.1.2, 1.4.1.3). Catalysed by glutamate dehydrogenase (NAD(P)+): IWH25_05170; glutamate dehydrogenase: IWH25_10995.
L-Glutamate <=> Ammonia. L-Glutamate + NADP+ + H2O <=> 2-Oxoglutarate + Ammonia + NADPH + H+ (R00248, EC 1.4.1.13, 1.4.1.3). Catalysed by glutamate dehydrogenase (NAD(P)+): IWH25_05170; glutamate synthase (NADPH) large chain: gltB (IWH25_05790); glutamate synthase (NADPH) small chain: IWH25_05795.
L-Glutamine => L-Glutamate. 2 L-Glutamate + NADP+ <=> L-Glutamine + 2-Oxoglutarate + NADPH + H+ (R00114, EC 1.4.1.13). Catalysed by glutamate synthase (NADPH) large chain: gltB; glutamate synthase (NADPH) small chain: IWH25_05795.
CO2 => HCO3-. HCO3- + H+ <=> CO2 + H2O (R10092, EC 4.2.1.1). Catalysed by carbonic anhydrase: can (IWH25_03360), can (IWH25_03935); carbonic anhydrase: IWH25_03860, IWH25_18110; carbonic anhydrase: IWH25_12650.
HCO3- + Cyanate => Carbamate. Cyanate + H+ + HCO3- <=> CO2 + Carbamate (R03546, EC 4.2.1.104). Catalysed by cyanate lyase: cynS (IWH25_16590).
Hydroxylamine => Ammonia. Ammonia + NAD+ + H2O <=> Hydroxylamine + NADH + H+ (R00143, EC 1.7.99.1). Catalysed by nitrite reductase (NO-forming) / hydroxylamine reductase: IWH25_04855, IWH25_08255.
2-Nitropropane => Nitrite. Ethylnitronate + Oxygen + Reduced FMN <=> Acetaldehyde + Nitrite + FMN + H2O (R00025, EC 1.13.12.16). Catalysed by nitronate monooxygenase: IWH25_10810.

[Other genes on the map]
IWH25_09425: NarK/NasA family nitrate transporter [K02575]
IWH25_09470: ABC transporter substrate-binding protein [K15576]
IWH25_16605: ABC transporter substrate-binding protein [K15576]
ntrB (IWH25_09475): nitrate ABC transporter permease [K15577]
ntrB (IWH25_16600): nitrate ABC transporter permease [K15577]
IWH25_09480: ABC transporter ATP-binding protein [K15578; EC 7.3.2.4]
IWH25_16595: ABC transporter ATP-binding protein [K15578; EC 7.3.2.4]

This pathway is Nitrogen metabolism - Azospira restricta.
KEGG pathway ares00910
Class: Metabolism > Energy metabolism

[Modules complete in this genome]
Assimilatory nitrate reduction, nitrate => ammonia (M00531)
Nitrogen fixation, nitrogen => ammonia (M00175)
